# Nutrient uptake > metal homeostasis > iron > long-distance iron transport > ferric-citrate complex transporter (FRD)

Organism: Trifolium pratense
Source: MapMan bin assignment (PLAZA 5.0)

Genes assigned to this bin (4):
TPR.G6831 TPR.G29929 TPR.G1843 TPR.G12151

Identifier: 25.4.2.5.1
Parent bin: Nutrient uptake > metal homeostasis > iron > long-distance iron transport
